L-threonine biosynthesis in Deferribacter desulfuricans SSM1

Class: Amino-acid biosynthesis. Proteins placed by automatic annotation (unreviewed entries).

Sub-pathway: L-threonine from L-aspartate
Step 1 of 5: aspartate kinase (EC 2.7.2.4). Genes: thrA (DEFDS_1178, D3PDH4)
  L-aspartate + ATP = 4-phospho-L-aspartate + ADP [RHEA:23776]
Step 2 of 5: aspartate-semialdehyde dehydrogenase (EC 1.2.1.11). Genes: asd (DEFDS_1418, D3PE56)
  L-aspartate 4-semialdehyde + phosphate + NADP(+) = 4-phospho-L-aspartate + NADPH + H(+) [RHEA:24284]
Step 3 of 5: homoserine dehydrogenase (EC 1.1.1.3). Genes: hom (DEFDS_1176, D3PDH2)
  L-homoserine + NADP(+) = L-aspartate 4-semialdehyde + NADPH + H(+) [RHEA:15761]
Step 5 of 5: threonine synthase (EC 4.2.3.1). Genes: thrC (DEFDS_0090, D3PAH9)
  O-phospho-L-homoserine + H2O = L-threonine + phosphate [RHEA:10840]
